Organism: Corchorus capsularis
Source: CcapsularisCyc enzyme list, placed on PMN pathways by enzyme name (computationally predicted pathway/genome database)

Reactions in order:
1. glycine + a [glycine-cleavage complex H protein] N6-[(R)-lipoyl]-L-lysine + H+ <=> a [glycine-cleavage complex H protein] N6-aminomethyldihydrolipoyl-L-lysine + CO2 (EC 1.4.4.2)
   enzyme: glycine decarboxylase, encoded by CCACVL1_30481, CCACVL1_20912, CCACVL1_16373
   follows step 3
2. a [glycine-cleavage complex H protein] N6-aminomethyldihydrolipoyl-L-lysine + a tetrahydrofolate <=> a [glycine-cleavage complex H protein] N6-dihydrolipoyl-L-lysine + a 5,10-methylenetetrahydrofolate + ammonium (EC 2.1.2.10)
   enzyme: aminomethyltransferase, encoded by CCACVL1_00157, CCACVL1_30481, CCACVL1_16373, CCACVL1_16877
3. a [glycine-cleavage complex H protein] N6-dihydrolipoyl-L-lysine + NAD+ <=> a [glycine-cleavage complex H protein] N6-[(R)-lipoyl]-L-lysine + NADH + H+ (EC 1.8.1.4)
   enzyme: H-Gcv-protein-(dihydrolipoyl)lysine:NAD+ oxidoreductase, encoded by CCACVL1_30481, CCACVL1_16373

Genes (5): CCACVL1_30481, CCACVL1_20912, CCACVL1_16373, CCACVL1_00157, CCACVL1_16877

This is the pathway glycine cleavage

Identifier: GLYCLEAV-PWY
Synonyms: glycine cleavage system; glycine decarboxylase complex; gcv system; glycine cleavage complex
Pathway class: Glycine Degradation
Evidence in the reference record: experimental

Summary (from the reference record of this pathway):
General Background 2-oxo acid dehydrogenase complexes convert 2-oxo acids to the corresponding acyl-CoA derivatives and produce NADH and CO2 in an irreversible reaction. Five members of this family are known at present, including the pyruvate dehydrogenase complex (PDHC), the 2-oxoglutarate dehydrogenase complex (OGDHC), the branched-chain α-keto acid dehydrogenase complex (BCDHC), the glycine cleavage complex (GDHC - this pathway), and the acetoin dehydrogenase complex (ADHC). They all function at strategic points in (usually aerobic) catabolic pathways and are subject to stringent control [PMID 9655933]. With the exception of GDHC, the 2-oxo acid dehydrogenase complexes share a common structure. They consist of three main components, namely a 2-oxo acid dehydrogenase (E1), a dihydrolipoamide acyltransferase (E2), and dihydrolipoamide dehydrogenase (E3). In Gram-positive bacteria and mitochondria, the E1 component is a heterodimer composed of two subunits, while in Gram-negative bacteria it is made of a single type of subunit. In all cases described so far, many copies of each subunit assemble to form the full complex. For example, the Escherichia coli K-12 pyruvate dehydrogenase comprises 24, 24, and 12 units of the E1, E2, and E3 components, respectively. The core of the complex is made of either 24 (Gram-negative bacteria) or 60 (mitochondria) E2 units, which contain the lipoyl active site in the form of lipoyllysine, as well as binding sites for the other two subunits. E1, which contains a thiamine diphosphate cofactor, catalyzes the binding of the 2-oxo acid to the lipoyl group of E2, which then transfers an acyl group (the nature of the acyl group depends on the particular enzyme) to coenzyme A, forming an acyl-CoA. During this transfer, the lipoyl group is reduced to dihydrolipoyl. E3 then transfers the protons to NAD, forming NADH and restoring the dihydrolipoyllysine group back to lipoyllysine. Cryoelectron microscopy of PDHC from Geobacillus stearothermophilus [PMID 12411477] and ox kidney [PMID 11752427] has revealed that the E2 inner core is surrounded by an outer shell of E1 and E3 components, with the lipoyl domains confined to the annular space between them where they must make successive journeys between the three types of active sites (E1-E3), which are physically far apart [PMID 12795594]. About This Pathway In eukaryotes the mitochondrial glycine cleavage complex (glycine decarboxylase complex) is a loosely-associated multienzyme complex that catalyzes the oxidative cleavage of glycine to carbon dioxide, ammonia, and a methylene group, in a multistep reaction (in [PMID 15791207]). The methylene group, carried by 5,10-methylenetetrahydropteroyl mono-L-glutamate, enters cellular one-carbon metabolism. In mammals, it is the primary pathway for glycine catabolism [PMID 6402507]. The glycine cleavage complex is composed of four different proteins: the P-protein (EC 1.4.4.2, glycine dehydrogenase (aminomethyl-transferring)); the T-protein (EC 2.1.2.10, aminomethyltransferase); the L-protein (EC 1.8.1.4, dihydrolipoyl dehydrogenase); and the H-protein (lipoyl-carrier protein, a non-enzyme that contains a lipoyl group that interacts successively with the three other components of the complex during the enzymatic reactions. The L-protein (also known as the E3 component) also participates in the pyruvate decarboxylation to acetyl CoA, the 2-oxoglutarate decarboxylation to succinyl-CoA, and the 2-oxoisovalerate decarboxylation to isobutanoyl-CoA multienzyme systems. In plants, this complex is known as the glycine decarboxylase complex and functions in photorespiration. Its components from the mitochondria of Pisum sativum (pea) leaf have been extensively studied [PMID 3080433] and reviewed in [PMID 11286922]. In vertebrates, the components of the glycine cleavage complex from Gallus gallus (chicken) have been well studied [PMID 1993704, 1526969, 1993703]. The glycine cleavage complex is also present in bacteria as shown here for the Escherichia coli glycine cleavage system [PMID 11495998]. In addition, components of the glycine cleavage complex have been characterized in archaea including the T-protein from Pyrococcus horikoshii [PMID 15272174] and the L-protein from halophilic archaebacteria [PMID 6426463, 8655478] (although the role of the L-protein in glycine metabolism in halophiles is unclear [PMID 8655478]). In yeast, studies have been done on the regulation of genes encoding components of the glycine cleavage complex [PMID 12702322]. In humans, non-ketotic hyperglycinemia results from deficiency-causing mutations in the genes encoding P-protein, or T-protein. This autosomal recessively inherited disorder results in accumulation of large amounts of glycine in body fluids such as plasma and cerebrospinal fluid, causing severe neurological symptoms [PMID 16450403] and in [PMID 16051266]. Mutations in gene DLD that encodes L-protein can result in lipoamide dehydrogenase deficiency, a disease with multiple physiological symptoms and significant morbidity [PMID 9934985]. Crystal structures of the components of the glycine cleavage complex have been determined from plant, animal, and bacterial sources. References include: P-protein [PMID 15791207], T-protein [PMID 15272174, 16051266], L-protein [PMID 10806386], and H-protein [PMID 10806386]. The reactions of the glycine cleavage complex are reversible, and also provide a route for glycine biosynthesis (see MetaCyc pathway glycine biosynthesis II).
